5-phospho-alpha-D-ribose 1-diphosphate biosynthesis in Apaloderma vittatum

Class: Metabolic intermediate biosynthesis. Proteins placed by automatic annotation (unreviewed entries).

Sub-pathway: 5-phospho-alpha-D-ribose 1-diphosphate from D-ribose 5-phosphate (route I)
Step 1 of 1: ribose-phosphate diphosphokinase (EC 2.7.6.1). Genes: N311_04313 (A0A091MY20)
  D-ribose 5-phosphate + ATP = 5-phospho-alpha-D-ribose 1-diphosphate + AMP + H(+) [RHEA:15609]
